Organism: Spirodela polyrhiza
Source: MapMan bin assignment (MapMan store resource 545)

Phosphatidylinositol kinase component (1):
spipo4g0078200

Regulatory component RAPTOR (1):
spipo3g0000500

Regulatory component LST8 (1):
spipo23g0017500

MapMan bin: Multi-process regulation > TOR (Target Of Rapamycin) signalling > TORC complex
Identifier: 27.10.1
Parent bin: Multi-process regulation > TOR (Target Of Rapamycin) signalling
Child terms with annotated genes: Multi-process regulation > TOR (Target Of Rapamycin) signalling > TORC complex > phosphatidylinositol kinase component TOR (1); Multi-process regulation > TOR (Target Of Rapamycin) signalling > TORC complex > regulatory component RAPTOR (1); Multi-process regulation > TOR (Target Of Rapamycin) signalling > TORC complex > regulatory component LST8 (1)
